Vesicle trafficking > ER export trafficking > vesicle tethering > TRAPP-I tethering complex > component TRAPPC1/BET5
Utricularia gibba, MapMan bin assignment (PLAZA 5.0)

Identifier: 22.1.3.1.1
Parent bin: Vesicle trafficking > ER export trafficking > vesicle tethering > TRAPP-I tethering complex

Genes assigned to this bin (1):
- unitig_0.g1157
